One subsystem of Fumigatus_GEM (panAsp-GEM), a genome-scale metabolic model of Aspergillus fumigatus: 6 reactions and 5 genes.
The model file names no subsystems; reactions are grouped by the subsystem or pathway that their identifiers have in BiGG, VMH, KEGG or MetaCyc, so a group may be only a fragment of its pathway.

1. 5,10-methylenetetrahydromethanopterin:glycine hydroxymethyltransferase, EC 2.1.2.1
   H4MPT + L-serine ⇌ 5,10-methylene-tetrahydromethanopterin + glycine + H2O  (nucleus)
   Genes: AFUA_2G07810 or AFUA_3G09320

2. 5,10-methylenetetrahydromethanopterin:glycine hydroxymethyltransferase, EC 2.1.2.1
   H4MPT + L-serine ⇌ 5,10-methylene-tetrahydromethanopterin + H2O + glycine  (cytoplasm)
   Genes: AFUA_2G07810 or AFUA_3G09320

3. 5,10-methylenetetrahydromethanopterin:glycine hydroxymethyltransferase, EC 2.1.2.1
   H4MPT + L-serine ⇌ 5,10-methylene-tetrahydromethanopterin + glycine + H2O  (mitochondrion)
   Genes: AFUA_2G07810 or AFUA_3G09320

4. formate:NAD+ oxidoreductase, EC 1.17.1.9
   NAD(+) + formate → NADH + CO2  (mitochondrion)
   Genes: AFUA_6G04920

5. ATP:D-fructose-6-phosphate 1-phosphotransferase, EC 2.7.1.11
   ATP + D-fructose 6-phosphate → ADP + D-fructose 1,6-bisphosphate  (cytoplasm)
   Genes: AFUA_4G00960

6. D-Xylulose-5-phosphate:formaldehyde glycolaldehydetransferase, EC 2.2.1.3
   formaldehyde + D-xylulose 5-phosphate → D-glyceraldehyde 3-phosphate + glycerone  (cytoplasm)
   Genes: AFUA_3G02910

Genes: AFUA_2G07810, AFUA_3G09320, AFUA_6G04920, AFUA_4G00960, AFUA_3G02910

Subsystem: Methane metabolism